Organism: Cellvibrio japonicus Ueda107. Proteins placed by automatic annotation (unreviewed entries).

Sub-pathway: D-ribose 5-phosphate from D-ribulose 5-phosphate (non-oxidative stage)
Step 1 of 1: ribose-5-phosphate isomerase (EC 5.3.1.6). Genes: rpiA (CJA_0238, B3PGI3)
  aldehydo-D-ribose 5-phosphate = D-ribulose 5-phosphate [RHEA:14657]

Sub-pathway: D-ribulose 5-phosphate from D-glucose 6-phosphate (oxidative stage)
Step 1 of 3: glucose-6-phosphate dehydrogenase (NADP(+)) (EC 1.1.1.49); glucose-6-phosphate dehydrogenase [NAD(P)(+)] (EC 1.1.1.363). Genes: zwf (CJA_1350, B3PCY7)
  D-glucose 6-phosphate + NADP(+) = 6-phospho-D-glucono-1,5-lactone + NADPH + H(+) [RHEA:15841]
Step 2 of 3: 6-phosphogluconolactonase (EC 3.1.1.31). Genes: pgl (CJA_1351, B3PCY8)
  6-phospho-D-glucono-1,5-lactone + H2O = 6-phospho-D-gluconate + H(+) [RHEA:12556]
Step 3 of 3: phosphogluconate dehydrogenase (NADP(+)-dependent, decarboxylating) (EC 1.1.1.44). Genes: gnd (CJA_3099, B3PDE1)
  6-phospho-D-gluconate + NADP(+) = D-ribulose 5-phosphate + CO2 + NADPH [RHEA:10116]

Pathway: pentose phosphate pathway (carbohydrate degradation) in Cellvibrio japonicus Ueda107.
